# Phosphonate and phosphinate metabolism - Ictalurus punctatus (channel catfish)
KEGG pathway ipu00440
Organism: Ictalurus punctatus (channel catfish) (Eukaryotes > Animals > Fishes > Siluriformes)
The steps and any description are KEGG's general ones. This genome's genes are matched to them by orthology.
Class: Metabolism > Metabolism of other amino acids

Reactions:
  2-Aminoethylphosphonate => CMP-2-aminoethylphosphonate. CTP + 2-Aminoethylphosphonate <=> Diphosphate + CMP-2-aminoethylphosphonate (R04247, EC 2.7.7.14). Catalysed by ethanolamine-phosphate cytidylyltransferase: pcyt2 (108259513), 108277112.
  CMP-2-aminoethylphosphonate => Diacylglyceryl-2-aminoethylphosphonate. CMP-2-aminoethylphosphonate + 1,2-Diacyl-sn-glycerol <=> CMP + Diacylglyceryl-2-aminoethylphosphonate (R04920, EC 2.7.8.1). Catalysed by ethanolaminephosphotransferase: selenoi (108275849); choline/ethanolamine phosphotransferase: cept1b (100305100), cept1a (108265319).
  N-Trimethyl-2-aminoethylphosphonate => CMP-N-trimethyl-2-aminoethylphosphonate. CTP + N-Trimethyl-2-aminoethylphosphonate <=> Diphosphate + CMP-N-trimethyl-2-aminoethylphosphonate (R02590, EC 2.7.7.15). Catalysed by choline-phosphate cytidylyltransferase: pcyt1ba (108256564), pcyt1ab (108264716), pcyt1aa (108267677), pcyt1bb (108278471), 124628309.
  CMP-N-trimethyl-2-aminoethylphosphonate => Diacylglyceryl-N-trimethyl-2-aminoethylphosphonate. CMP-N-trimethyl-2-aminoethylphosphonate + 1,2-Diacyl-sn-glycerol <=> CMP + Diacylglyceryl-N-trimethyl-2-aminoethylphosphonate (R04922, EC 2.7.8.2). Catalysed by diacylglycerol cholinephosphotransferase: chpt1 (108274771); choline/ethanolamine phosphotransferase: cept1b, cept1a.
